L-proline degradation into L-glutamate in Gonapodya prolifera JEL478

Class: Amino-acid degradation. Proteins placed by automatic annotation (unreviewed entries).

Sub-pathway: L-glutamate from L-proline
Step 2 of 2: L-glutamate gamma-semialdehyde dehydrogenase (EC 1.2.1.88). Genes: M427DRAFT_157884 (A0A139A4T5), M427DRAFT_55466 (A0A139AIA5)
  L-glutamate 5-semialdehyde + NAD(+) + H2O = L-glutamate + NADH + 2 H(+) [RHEA:30235]
